Carnitine metabolism in Rhizobium esperanzae

Class: Amine and polyamine metabolism. Proteins placed by automatic annotation (unreviewed entries).

Member: carnitine 3-dehydrogenase (EC 1.1.1.108). Genes: GGE15_001168 (A0A7W6XVS5)
  carnitine + NAD(+) = 3-dehydrocarnitine + NADH + H(+) [RHEA:19265]
